# Protein translocation > chloroplast > thylakoid membrane SRP insertion system

Organism: Tripterygium wilfordii
Source: MapMan bin assignment (PLAZA 5.0)

Protein translocation > chloroplast > thylakoid membrane SRP insertion system > TIC-to-SRP handover factor (LTD) (1):
- TWI38G0945

Protein translocation > chloroplast > thylakoid membrane SRP insertion system > stromal sorting factor (STIC2) (3):
TWI32G0932, TWI34G1622, TWI63G0696

Protein translocation > chloroplast > thylakoid membrane SRP insertion system > SRP43-SRP54 transit complex (2):
TWI74G0096, TWI79G0886

Protein translocation > chloroplast > thylakoid membrane SRP insertion system > SRP receptor protein (cpFtsY) (1):
- TWI59G0155

Protein translocation > chloroplast > thylakoid membrane SRP insertion system > membrane insertase (ALB3/ALB4) (4):
TWI36G0535 TWI79G0476 TWI75G0749 TWI18G1100

Identifier: 23.1.7
Parent bin: Protein translocation > chloroplast
Child terms with annotated genes: Protein translocation > chloroplast > thylakoid membrane SRP insertion system > TIC-to-SRP handover factor (LTD) (1); Protein translocation > chloroplast > thylakoid membrane SRP insertion system > stromal sorting factor (STIC2) (3); Protein translocation > chloroplast > thylakoid membrane SRP insertion system > SRP43-SRP54 transit complex (2); Protein translocation > chloroplast > thylakoid membrane SRP insertion system > SRP receptor protein (cpFtsY) (1); Protein translocation > chloroplast > thylakoid membrane SRP insertion system > membrane insertase (ALB3/ALB4) (4)
